A KEGG organism pathway
Organism: Pseudomonas lurida (Prokaryotes > Bacteria > other Gammaproteobacteria > Pseudomonas)
Genes are placed on KEGG's reference pathway by orthology. The organism may not use every step.

Reaction sequence 1:
1) D-Erythrose 4-phosphate <=> 4-Phospho-D-erythronate. D-Erythrose 4-phosphate + NAD+ + H2O <=> 4-Phospho-D-erythronate + NADH + H+ (R01825, EC 1.2.1.72). Catalysed by D-erythrose 4-phosphate dehydrogenase: A7318_25225.
2) 4-Phospho-D-erythronate <=> 2-Oxo-3-hydroxy-4-phosphobutanoate. 4-Phospho-D-erythronate + NAD+ <=> 2-Oxo-3-hydroxy-4-phosphobutanoate + NADH + H+ (R04210, EC 1.1.1.290). Catalysed by erythronate-4-phosphate dehydrogenase: A7318_06890.
3) 2-Oxo-3-hydroxy-4-phosphobutanoate <=> O-Phospho-4-hydroxy-L-threonine. O-Phospho-4-hydroxy-L-threonine + 2-Oxoglutarate <=> 2-Oxo-3-hydroxy-4-phosphobutanoate + L-Glutamate (R05085, EC 2.6.1.52). Catalysed by phosphoserine aminotransferase: A7318_07250.
4) O-Phospho-4-hydroxy-L-threonine => 2-Amino-3-oxo-4-phosphonooxybutyrate. O-Phospho-4-hydroxy-L-threonine + NAD+ <=> 2-Amino-3-oxo-4-phosphonooxybutyrate + NADH + H+ (R05681, EC 1.1.1.262). Catalysed by 4-hydroxythreonine-4-phosphate dehydrogenase: A7318_24635.
5) 2-Amino-3-oxo-4-phosphonooxybutyrate => 3-Amino-2-oxopropyl phosphate. 2-Amino-3-oxo-4-phosphonooxybutyrate <=> 3-Amino-2-oxopropyl phosphate + CO2 (R07406, EC 1.1.1.262). Catalysed by 4-hydroxythreonine-4-phosphate dehydrogenase: A7318_24635.
6) 3-Amino-2-oxopropyl phosphate => Pyridoxine phosphate. 3-Amino-2-oxopropyl phosphate + 1-Deoxy-D-xylulose 5-phosphate <=> Pyridoxine phosphate + Orthophosphate + 2 H2O (R05838, EC 2.6.99.2). Catalysed by pyridoxine 5-phosphate synthase: A7318_04645.
7) Pyridoxine phosphate => Pyridoxal phosphate. Pyridoxine phosphate + Oxygen <=> Hydrogen peroxide + Pyridoxal phosphate (R00278, EC 1.4.3.5). Catalysed by pyridoxamine 5'-phosphate oxidase: A7318_05855.

Further reactions:
  O-Phospho-4-hydroxy-L-threonine => 4-Hydroxy-L-threonine. O-Phospho-4-hydroxy-L-threonine + H2O <=> 4-Hydroxy-L-threonine + Orthophosphate (R05086, EC 4.2.3.1). Catalysed by threonine synthase: A7318_22265.
  Pyridoxal => Pyridoxal phosphate. ATP + Pyridoxal <=> ADP + Pyridoxal phosphate (R00174, EC 2.7.1.35). Catalysed by pyridoxine kinase: A7318_27090.
  Pyridoxine <=> Pyridoxal. Pyridoxine + Oxygen <=> Pyridoxal + Hydrogen peroxide (R01711, EC 1.4.3.5). Catalysed by pyridoxamine 5'-phosphate oxidase: A7318_05855.
  Pyridoxine => Pyridoxine phosphate. ATP + Pyridoxine <=> ADP + Pyridoxine phosphate (R01909, EC 2.7.1.35). Catalysed by pyridoxine kinase: A7318_27090.
  Pyridoxamine phosphate => Pyridoxal phosphate. Pyridoxamine phosphate + H2O + Oxygen <=> Pyridoxal phosphate + Ammonia + Hydrogen peroxide (R00277, EC 1.4.3.5). Catalysed by pyridoxamine 5'-phosphate oxidase: A7318_05855.
  Pyridoxamine <=> Pyridoxal. Pyridoxamine + H2O + Oxygen <=> Pyridoxal + Ammonia + Hydrogen peroxide (R01710, EC 1.4.3.5). Catalysed by pyridoxamine 5'-phosphate oxidase: A7318_05855.
  Pyridoxamine => Pyridoxamine phosphate. ATP + Pyridoxamine <=> ADP + Pyridoxamine phosphate (R02493, EC 2.7.1.35). Catalysed by pyridoxine kinase: A7318_27090.

This pathway is Vitamin B6 metabolism - Pseudomonas lurida.
KEGG pathway pfx00750
Class: Metabolism > Metabolism of cofactors and vitamins

Modules complete in this genome:
  Pyridoxal phosphate biosynthesis, erythrose-4P => pyridoxal-P (M00124)
